A KEGG organism pathway
Organism: Agrobacterium leguminum (Prokaryotes > Bacteria > Alphaproteobacteria > Agrobacterium)
Projected from a reference pathway through KEGG orthologs, so not all of it need apply to this organism.

[Reaction sequence 1 (genes listed for only part of it)]
1) GTP => 2,5-Diamino-6-(5-phospho-D-ribosylamino)pyrimidin-4(3H)-one. GTP + 4 H2O <=> Formate + 2,5-Diamino-6-(5-phospho-D-ribosylamino)pyrimidin-4(3H)-one + 2 Orthophosphate (R00425, EC 3.5.4.25). Catalysed by 3,4-dihydroxy 2-butanone 4-phosphate synthase / GTP cyclohydrolase II: ribB (CFBP4996_02080).
2) 2,5-Diamino-6-(5-phospho-D-ribosylamino)pyrimidin-4(3H)-one => 5-Amino-6-(5'-phosphoribosylamino)uracil. 2,5-Diamino-6-(5-phospho-D-ribosylamino)pyrimidin-4(3H)-one + H2O <=> 5-Amino-6-(5'-phosphoribosylamino)uracil + Ammonia (R03459, EC 3.5.4.26). Catalysed by diaminohydroxyphosphoribosylaminopyrimidine deaminase / 5-amino-6-(5-phosphoribosylamino)uracil reductase: ribD (CFBP4996_04230).
3) 5-Amino-6-(5'-phosphoribosylamino)uracil => 5-Amino-6-(5'-phospho-D-ribitylamino)uracil. 5-Amino-6-(5'-phospho-D-ribitylamino)uracil + NADP+ <=> 5-Amino-6-(5'-phosphoribosylamino)uracil + NADPH + H+ (R03458, EC 1.1.1.193). Catalysed by diaminohydroxyphosphoribosylaminopyrimidine deaminase / 5-amino-6-(5-phosphoribosylamino)uracil reductase: ribD.
4) 5-Amino-6-(5'-phospho-D-ribitylamino)uracil => 5-Amino-6-(1-D-ribitylamino)uracil. Reaction R07280. No gene is listed for this step.
5) New starting compound: D-Ribulose 5-phosphate => L-3,4-Dihydroxybutan-2-one 4-phosphate. D-Ribulose 5-phosphate <=> L-3,4-Dihydroxybutan-2-one 4-phosphate + Formate (R07281, EC 4.1.99.12). Catalysed by 3,4-dihydroxy 2-butanone 4-phosphate synthase: ribB (CFBP4996_07785); 3,4-dihydroxy 2-butanone 4-phosphate synthase / GTP cyclohydrolase II: ribB.
6) 5-Amino-6-(1-D-ribitylamino)uracil + L-3,4-Dihydroxybutan-2-one 4-phosphate => 6,7-Dimethyl-8-(D-ribityl)lumazine. 5-Amino-6-(1-D-ribitylamino)uracil + L-3,4-Dihydroxybutan-2-one 4-phosphate <=> 6,7-Dimethyl-8-(D-ribityl)lumazine + 2 H2O + Orthophosphate (R04457, EC 2.5.1.78). Catalysed by 6,7-dimethyl-8-ribityllumazine synthase: CFBP4996_04245.
7) 6,7-Dimethyl-8-(D-ribityl)lumazine => Riboflavin. 2 6,7-Dimethyl-8-(D-ribityl)lumazine <=> Riboflavin + 5-Amino-6-(1-D-ribitylamino)uracil (R00066, EC 2.5.1.9). Catalysed by riboflavin synthase: CFBP4996_04235.
8) Riboflavin => FMN. ATP + Riboflavin <=> ADP + FMN (R00549, EC 2.7.1.26). Catalysed by riboflavin kinase / FMN adenylyltransferase: CFBP4996_01750.
9) FMN => FAD. ATP + FMN <=> Diphosphate + FAD (R00161, EC 2.7.7.2). Catalysed by riboflavin kinase / FMN adenylyltransferase: CFBP4996_01750.

[Further reactions]
* FMN => Reduced FMN. Reduced FMN + NAD+ <=> FMN + NADH + H+ (R05705, EC 1.5.1.36). Catalysed by flavin-dependent trigonelline monooxygenase, reductase component: CFBP4996_18960.
* Reduced FMN => Dimethylbenzimidazole. Reduced FMN + Oxygen <=> Dimethylbenzimidazole + D-Erythrose 4-phosphate + H2O (R09083, EC 1.13.11.79). Catalysed by 5,6-dimethylbenzimidazole synthase: bluB (CFBP4996_06620).
* Dimethylallyl phosphate + Reduced FMN => Prenylated FMNH2. Dimethylallyl phosphate + Reduced FMN <=> Prenylated FMNH2 + Orthophosphate (R11225, EC 2.5.1.129). Catalysed by flavin prenyltransferase: CFBP4996_23240.
* FMN => Reduced FMN. Reduced FMN + NADP+ <=> FMN + NADPH + H+ (R05706, EC 1.5.1.38). Catalysed by FMN reductase: msuE (CFBP4996_20915).
* FAD => FADH2. FADH2 + NAD+ <=> FAD + NADH + H+ (R09748, EC 1.5.1.36). Catalysed by flavin-dependent trigonelline monooxygenase, reductase component: CFBP4996_18960.
* Prenol => Dimethylallyl phosphate. Prenol + ATP <=> Dimethylallyl phosphate + ADP (R12897, EC 2.7.1.-). Catalysed by hydroxyethylthiazole kinase: CFBP4996_15925.

[Compounds on the reference map, across all species]
FAD; GTP; FMN; D-Ribulose 5-phosphate; Dimethylallyl diphosphate; Riboflavin; Ribitol; Reduced riboflavin; 5-Amino-6-(5'-phosphoribosylamino)uracil; 2,5-Diamino-6-(5-phospho-D-ribosylamino)pyrimidin-4(3H)-one; FADH2; Prenol; Lumichrome; Reduced FMN; Dimethylbenzimidazole; 6,7-Dimethyl-8-(D-ribityl)lumazine; 5-Amino-6-(5'-phospho-D-ribitylamino)uracil; 5-Amino-6-(1-D-ribitylamino)uracil; 7-Hydroxy-6-methyl-8-ribityllumazine; L-3,4-Dihydroxybutan-2-one 4-phosphate; 2-Amino-5-formylamino-6-(5-phospho-D-ribosylamino)pyrimidin-4(3H)-one; 2,5-Diamino-6-(5-phospho-D-ribitylamino)pyrimidin-4(3H)-one; Dimethylallyl phosphate; Prenylated FMNH2

Name of this pathway: Riboflavin metabolism - Agrobacterium leguminum
KEGG pathway aleg00740
Class: Metabolism > Metabolism of cofactors and vitamins

[Related pathways]
* Pentose phosphate pathway; Pentose and glucuronate interconversions; Purine metabolism; Porphyrin metabolism; Terpenoid backbone biosynthesis
